Biosynthesis of unsaturated fatty acids - Methyloradius palustris
KEGG pathway mpau01040
Organism: Methyloradius palustris (Prokaryotes > Bacteria > Betaproteobacteria > Methyloradius)
The steps and any description are KEGG's general ones. This genome's genes are matched to them by orthology.
Only part of this genome's gene assignments is listed here.
Class: Metabolism > Lipid metabolism

Reactions
  Palmitoyl-CoA => Hexadecanoic acid. Palmitoyl-CoA + H2O <=> CoA + Hexadecanoic acid (R01274, EC 3.1.2.2, 3.1.2.-). Catalysed by acyl-CoA thioesterase I: ZMTM_15710.
  Stearoyl-CoA => Oleoyl-CoA. Stearoyl-CoA + 2 Ferrocytochrome b5 + Oxygen + 2 H+ <=> Oleoyl-CoA + 2 Ferricytochrome b5 + 2 H2O (R02222, EC 1.14.19.1). Catalysed by stearoyl-CoA desaturase (Delta-9 desaturase): ZMTM_03070, desC (ZMTM_14020).
  Palmitoyl-CoA => Palmitoleoyl-CoA. Palmitoyl-CoA + 2 Ferrocytochrome b5 + Oxygen + 2 H+ <=> Palmitoleoyl-CoA + 2 Ferricytochrome b5 + 2 H2O (R12173, EC 1.14.19.1). Catalysed by stearoyl-CoA desaturase (Delta-9 desaturase): ZMTM_03070, desC.
